EMBL GEMs Streptomyces flavovariabilis NRRL B 16367: Xylan Metabolism
Organism: Streptomyces flavovariabilis NRRL B 16367
6 reactions and 4 genes.
The model file names no subsystems; reactions are grouped by the subsystem or pathway that their identifiers have in BiGG, VMH, KEGG or MetaCyc, so a group may be only a fragment of its pathway.

- H2O + Xylan (4 backbone units, 1 glcur side chain) ⇌ D-Glucuronate + Xylotetraose in the cytosol. Alpha-glucuronidase, de-branching xylan, encoded by WP_031134527.1.
- 3 H2O + Xylotetraose ⇌ 4 D-Xylose in the cytosol. Exo-xylosidase, encoded by WP_031133093.1 or WP_037669362.1.
- 2 H2O + Xylotriose ⇌ 3 D-Xylose in the cytosol. Exo-xylosidase, encoded by WP_031133093.1 or WP_037669362.1.
- H2O + Xylobiose ⇌ 2 D-Xylose in the cytosol. Exo-xylosidase, encoded by WP_031133093.1 or WP_037669362.1.
- H2O + Xylan (12 backbone units, 3 glcur side chain) → Xylan (4 backbone units, 1 glcur side chain) + Xylan (8 backbone units, 2 glcur side chain) in the extracellular space. Xylanase (endo-acting) (extracellular), encoded by WP_031143214.1.
- H2O + Xylan (8 backbone units, 2 glcur side chain) → 2 Xylan (4 backbone units, 1 glcur side chain) in the extracellular space. Xylanase (endo-acting) (extracellular), encoded by WP_031143214.1.

Genes: WP_031134527.1, WP_031143214.1, WP_031133093.1, WP_037669362.1